Glycerophospholipid metabolism in Actinoplanes xinjiangensis

Class: Membrane lipid metabolism. Proteins placed by automatic annotation (unreviewed entries).

Member: glycerol-3-phosphate dehydrogenase [NAD(P)(+)] (EC 1.1.1.94); glycerol-3-phosphate dehydrogenase (NAD(+)) (EC 1.1.1.8). Genes: gpsA (BC793_13547, A0A316EL69), gpsA (BC793_103267, A0A316FQ74)
  sn-glycerol 3-phosphate + NAD(+) = dihydroxyacetone phosphate + NADH + H(+) [RHEA:11092]
  sn-glycerol 3-phosphate + NADP(+) = dihydroxyacetone phosphate + NADPH + H(+) [RHEA:11096]
